Sucrose metabolism in Trichococcus palustris

Class: Glycan biosynthesis. Proteins placed by automatic annotation (unreviewed entries).

Other members. Genes: Tpal_997 (A0A143YE24), Tpal_1943 (A0A143YQT7), Tpal_1986 (A0A143YS50)
